Pathway: Fatty acid biosynthesis - Lachnospiraceae bacterium KM106-2
KEGG pathway lbx00061
Organism: Lachnospiraceae bacterium KM106-2 (Prokaryotes > Bacteria > Clostridia > unclassified Lachnospiraceae)
Derived from the reference map by orthology, which does not show that the pathway is active here.
Class: Metabolism > Lipid metabolism

## Fatty acid biosynthesis, elongation (module M00083, complete in this genome)
Step 1: Acetyl-[acyl-carrier protein] + Malonyl-[acyl-carrier protein] => Acetoacetyl-[acp]. Acetyl-[acyl-carrier protein] + Malonyl-[acyl-carrier protein] <=> Acetoacetyl-[acp] + CO2 + Acyl-carrier protein (R04355, EC 2.3.1.179). Catalysed by 3-oxoacyl-[acyl-carrier-protein] synthase II: lbkm_0312.
Step 2: Acetoacetyl-[acp] <=> (3R)-3-Hydroxybutanoyl-[acyl-carrier protein]. (3R)-3-Hydroxybutanoyl-[acyl-carrier protein] + NADP+ <=> Acetoacetyl-[acp] + NADPH + H+ (R04533, EC 1.1.1.100). Catalysed by 3-oxoacyl-[acyl-carrier protein] reductase: lbkm_0311, lbkm_0791, lbkm_3103, lbkm_3560.
Step 3: (3R)-3-Hydroxybutanoyl-[acyl-carrier protein] <=> But-2-enoyl-[acyl-carrier protein]. (3R)-3-Hydroxybutanoyl-[acyl-carrier protein] <=> But-2-enoyl-[acyl-carrier protein] + H2O (R04428, EC 4.2.1.59). Catalysed by 3-hydroxyacyl-[acyl-carrier-protein] dehydratase: lbkm_0314.
Step 4: But-2-enoyl-[acyl-carrier protein] <=> Butyryl-[acp]. Butyryl-[acp] + NAD+ <=> But-2-enoyl-[acyl-carrier protein] + NADH + H+ (R04429, EC 1.3.1.9). Catalysed by enoyl-[acyl-carrier protein] reductase II: lbkm_0309.
Step 5: Butyryl-[acp] + Malonyl-[acyl-carrier protein] => 3-Oxohexanoyl-[acp]. Butyryl-[acp] + Malonyl-[acyl-carrier protein] <=> 3-Oxohexanoyl-[acp] + CO2 + Acyl-carrier protein (R04952, EC 2.3.1.179). Catalysed by 3-oxoacyl-[acyl-carrier-protein] synthase II: lbkm_0312.
Step 6: 3-Oxohexanoyl-[acp] <=> (3R)-3-Hydroxyhexanoyl-[acyl-carrier protein]. (3R)-3-Hydroxyhexanoyl-[acyl-carrier protein] + NADP+ <=> 3-Oxohexanoyl-[acp] + NADPH + H+ (R04953, EC 1.1.1.100). Catalysed by 3-oxoacyl-[acyl-carrier protein] reductase: lbkm_0311, lbkm_0791, lbkm_3103, lbkm_3560.
Step 7: (3R)-3-Hydroxyhexanoyl-[acyl-carrier protein] <=> trans-Hex-2-enoyl-[acp]. (3R)-3-Hydroxyhexanoyl-[acyl-carrier protein] <=> trans-Hex-2-enoyl-[acp] + H2O (R04954, EC 4.2.1.59). Catalysed by 3-hydroxyacyl-[acyl-carrier-protein] dehydratase: lbkm_0314.
Step 8: trans-Hex-2-enoyl-[acp] <=> Hexanoyl-[acp]. Hexanoyl-[acp] + NAD+ <=> trans-Hex-2-enoyl-[acp] + NADH + H+ (R04955, EC 1.3.1.9). Catalysed by enoyl-[acyl-carrier protein] reductase II: lbkm_0309.
Step 9: Hexanoyl-[acp] + Malonyl-[acyl-carrier protein] => 3-Oxooctanoyl-[acp]. Hexanoyl-[acp] + Malonyl-[acyl-carrier protein] <=> 3-Oxooctanoyl-[acp] + CO2 + Acyl-carrier protein (R04957, EC 2.3.1.179). Catalysed by 3-oxoacyl-[acyl-carrier-protein] synthase II: lbkm_0312.
Step 10: 3-Oxooctanoyl-[acp] <=> (3R)-3-Hydroxyoctanoyl-[acyl-carrier protein]. (3R)-3-Hydroxyoctanoyl-[acyl-carrier protein] + NADP+ <=> 3-Oxooctanoyl-[acp] + NADPH + H+ (R04536, EC 1.1.1.100). Catalysed by 3-oxoacyl-[acyl-carrier protein] reductase: lbkm_0311, lbkm_0791, lbkm_3103, lbkm_3560.
Step 11: (3R)-3-Hydroxyoctanoyl-[acyl-carrier protein] <=> trans-Oct-2-enoyl-[acp]. (3R)-3-Hydroxyoctanoyl-[acyl-carrier protein] <=> trans-Oct-2-enoyl-[acp] + H2O (R04537, EC 4.2.1.59). Catalysed by 3-hydroxyacyl-[acyl-carrier-protein] dehydratase: lbkm_0314.
Step 12: trans-Oct-2-enoyl-[acp] <=> Octanoyl-[acp]. Octanoyl-[acp] + NAD+ <=> trans-Oct-2-enoyl-[acp] + NADH + H+ (R04958, EC 1.3.1.9). Catalysed by enoyl-[acyl-carrier protein] reductase II: lbkm_0309.
Step 13: Octanoyl-[acp] + Malonyl-[acyl-carrier protein] => 3-Oxodecanoyl-[acp]. Octanoyl-[acp] + Malonyl-[acyl-carrier protein] <=> 3-Oxodecanoyl-[acp] + CO2 + Acyl-carrier protein (R04960, EC 2.3.1.179). Catalysed by 3-oxoacyl-[acyl-carrier-protein] synthase II: lbkm_0312.
Step 14: 3-Oxodecanoyl-[acp] <=> (3R)-3-Hydroxydecanoyl-[acyl-carrier protein]. (3R)-3-Hydroxydecanoyl-[acyl-carrier protein] + NADP+ <=> 3-Oxodecanoyl-[acp] + NADPH (R04534, EC 1.1.1.100). Catalysed by 3-oxoacyl-[acyl-carrier protein] reductase: lbkm_0311, lbkm_0791, lbkm_3103, lbkm_3560.
Step 15: (3R)-3-Hydroxydecanoyl-[acyl-carrier protein] <=> trans-Dec-2-enoyl-[acp]. (3R)-3-Hydroxydecanoyl-[acyl-carrier protein] <=> trans-Dec-2-enoyl-[acp] + H2O (R04535, EC 4.2.1.59). Catalysed by 3-hydroxyacyl-[acyl-carrier-protein] dehydratase: lbkm_0314.
Step 16: trans-Dec-2-enoyl-[acp] <=> Decanoyl-[acp]. Decanoyl-[acp] + NAD+ <=> trans-Dec-2-enoyl-[acp] + NADH + H+ (R04961, EC 1.3.1.9). Catalysed by enoyl-[acyl-carrier protein] reductase II: lbkm_0309.
Step 17: Decanoyl-[acp] + Malonyl-[acyl-carrier protein] => 3-Oxododecanoyl-[acp]. Decanoyl-[acp] + Malonyl-[acyl-carrier protein] <=> 3-Oxododecanoyl-[acp] + CO2 + Acyl-carrier protein (R04963, EC 2.3.1.179). Catalysed by 3-oxoacyl-[acyl-carrier-protein] synthase II: lbkm_0312.
Step 18: 3-Oxododecanoyl-[acp] <=> (3R)-3-Hydroxydodecanoyl-[acyl-carrier protein]. (3R)-3-Hydroxydodecanoyl-[acyl-carrier protein] + NADP+ <=> 3-Oxododecanoyl-[acp] + NADPH + H+ (R04964, EC 1.1.1.100). Catalysed by 3-oxoacyl-[acyl-carrier protein] reductase: lbkm_0311, lbkm_0791, lbkm_3103, lbkm_3560.
Step 19: (3R)-3-Hydroxydodecanoyl-[acyl-carrier protein] <=> trans-Dodec-2-enoyl-[acp]. (3R)-3-Hydroxydodecanoyl-[acyl-carrier protein] <=> trans-Dodec-2-enoyl-[acp] + H2O (R04965, EC 4.2.1.59). Catalysed by 3-hydroxyacyl-[acyl-carrier-protein] dehydratase: lbkm_0314.
Step 20: trans-Dodec-2-enoyl-[acp] <=> Dodecanoyl-[acyl-carrier protein]. Dodecanoyl-[acyl-carrier protein] + NAD+ <=> trans-Dodec-2-enoyl-[acp] + NADH + H+ (R04724, EC 1.3.1.9). Catalysed by enoyl-[acyl-carrier protein] reductase II: lbkm_0309.
Step 21: Dodecanoyl-[acyl-carrier protein] + Malonyl-[acyl-carrier protein] => 3-Oxotetradecanoyl-[acp]. Dodecanoyl-[acyl-carrier protein] + Malonyl-[acyl-carrier protein] <=> 3-Oxotetradecanoyl-[acp] + CO2 + Acyl-carrier protein (R04726, EC 2.3.1.179). Catalysed by 3-oxoacyl-[acyl-carrier-protein] synthase II: lbkm_0312.
Step 22: 3-Oxotetradecanoyl-[acp] <=> (3R)-3-Hydroxytetradecanoyl-[acyl-carrier protein]. (3R)-3-Hydroxytetradecanoyl-[acyl-carrier protein] + NADP+ <=> 3-Oxotetradecanoyl-[acp] + NADPH + H+ (R04566, EC 1.1.1.100). Catalysed by 3-oxoacyl-[acyl-carrier protein] reductase: lbkm_0311, lbkm_0791, lbkm_3103, lbkm_3560.
Step 23: (3R)-3-Hydroxytetradecanoyl-[acyl-carrier protein] <=> trans-Tetradec-2-enoyl-[acp]. (3R)-3-Hydroxytetradecanoyl-[acyl-carrier protein] <=> trans-Tetradec-2-enoyl-[acp] + H2O (R04568, EC 4.2.1.59). Catalysed by 3-hydroxyacyl-[acyl-carrier-protein] dehydratase: lbkm_0314.
Step 24: trans-Tetradec-2-enoyl-[acp] <=> Tetradecanoyl-[acp]. Tetradecanoyl-[acp] + NAD+ <=> trans-Tetradec-2-enoyl-[acp] + NADH + H+ (R04966, EC 1.3.1.9). Catalysed by enoyl-[acyl-carrier protein] reductase II: lbkm_0309.
Step 25: Tetradecanoyl-[acp] + Malonyl-[acyl-carrier protein] => 3-Oxohexadecanoyl-[acp]. Tetradecanoyl-[acp] + Malonyl-[acyl-carrier protein] <=> 3-Oxohexadecanoyl-[acp] + CO2 + Acyl-carrier protein (R04968, EC 2.3.1.179). Catalysed by 3-oxoacyl-[acyl-carrier-protein] synthase II: lbkm_0312.
Step 26: 3-Oxohexadecanoyl-[acp] <=> (3R)-3-Hydroxypalmitoyl-[acyl-carrier protein]. (3R)-3-Hydroxypalmitoyl-[acyl-carrier protein] + NADP+ <=> 3-Oxohexadecanoyl-[acp] + NADPH + H+ (R04543, EC 1.1.1.100). Catalysed by 3-oxoacyl-[acyl-carrier protein] reductase: lbkm_0311, lbkm_0791, lbkm_3103, lbkm_3560.
Step 27: (3R)-3-Hydroxypalmitoyl-[acyl-carrier protein] <=> trans-Hexadec-2-enoyl-[acp]. (3R)-3-Hydroxypalmitoyl-[acyl-carrier protein] <=> trans-Hexadec-2-enoyl-[acp] + H2O (R04544, EC 4.2.1.59). Catalysed by 3-hydroxyacyl-[acyl-carrier-protein] dehydratase: lbkm_0314.
Step 28: trans-Hexadec-2-enoyl-[acp] <=> Hexadecanoyl-[acp]. Hexadecanoyl-[acp] + NAD+ <=> trans-Hexadec-2-enoyl-[acp] + NADH + H+ (R04969, EC 1.3.1.9). Catalysed by enoyl-[acyl-carrier protein] reductase II: lbkm_0309.

## Fatty acid biosynthesis, initiation (module M00082, partly present)
Step 1: Acetyl-CoA <=> Malonyl-CoA. ATP + Acetyl-CoA + HCO3- <=> ADP + Orthophosphate + Malonyl-CoA (R00742, EC 6.4.1.2). Catalysed by acetyl-CoA carboxylase, biotin carboxylase subunit: lbkm_0315; acetyl-CoA carboxylase biotin carboxyl carrier protein: lbkm_0313.
Step 2: Malonyl-CoA => Malonyl-[acyl-carrier protein]. Malonyl-CoA + Acyl-carrier protein <=> CoA + Malonyl-[acyl-carrier protein] (R01626, EC 2.3.1.39). Catalysed by [acyl-carrier-protein] S-malonyltransferase: lbkm_0310.
Step 3: From the substrate of step 1: Acetyl-CoA => Acetyl-[acyl-carrier protein]. Reaction R01624. No gene is listed for this step.
Step 4: Acetyl-[acyl-carrier protein] + Malonyl-[acyl-carrier protein] => Acetoacetyl-[acp]. Reaction R04355 (lbkm_0312), as in step 1 of module M00083.
* Alternative to steps 3-4: Acetyl-CoA + Malonyl-[acyl-carrier protein] => Acetoacetyl-[acp]. Acetyl-CoA + Malonyl-[acyl-carrier protein] <=> Acetoacetyl-[acp] + CoA + CO2 (R10707, EC 2.3.1.180). Catalysed by 3-oxoacyl-[acyl-carrier-protein] synthase III: lbkm_0307, lbkm_1567.

## Further reactions
* Hexadecanoic acid => Palmitoyl-CoA. ATP + Hexadecanoic acid + CoA <=> AMP + Palmitoyl-CoA + Diphosphate (R01280, EC 6.2.1.3). Catalysed by long-chain-fatty-acid---CoA ligase: lbkm_2725.
* Acyl-[acyl-carrier protein] + Malonyl-[acyl-carrier protein] => 3-Oxoacyl-[acyl-carrier protein]. Acyl-[acyl-carrier protein] + Malonyl-[acyl-carrier protein] <=> 3-Oxoacyl-[acyl-carrier protein] + CO2 + Acyl-carrier protein (R02768, EC 2.3.1.179). Catalysed by 3-oxoacyl-[acyl-carrier-protein] synthase II: lbkm_0312.
* 3-Oxoacyl-[acyl-carrier protein] <=> (3R)-3-Hydroxyacyl-[acyl-carrier protein]. (3R)-3-Hydroxyacyl-[acyl-carrier protein] + NADP+ <=> 3-Oxoacyl-[acyl-carrier protein] + NADPH + H+ (R02767, EC 1.1.1.100). Catalysed by 3-oxoacyl-[acyl-carrier protein] reductase: lbkm_0311, lbkm_0791, lbkm_3103, lbkm_3560.
* (3R)-3-Hydroxyacyl-[acyl-carrier protein] <=> trans-2,3-Dehydroacyl-[acyl-carrier protein]. (3R)-3-Hydroxyacyl-[acyl-carrier protein] <=> trans-2,3-Dehydroacyl-[acyl-carrier protein] + H2O (R10208, EC 4.2.1.59). Catalysed by 3-hydroxyacyl-[acyl-carrier-protein] dehydratase: lbkm_0314.
* trans-2,3-Dehydroacyl-[acyl-carrier protein] <=> Acyl-[acyl-carrier protein]. Acyl-[acyl-carrier protein] + NAD+ <=> trans-2,3-Dehydroacyl-[acyl-carrier protein] + NADH + H+ (R01403, EC 1.3.1.9). Catalysed by enoyl-[acyl-carrier protein] reductase II: lbkm_0309.
* Hexadecanoyl-[acp] + Malonyl-[acyl-carrier protein] => 3-Oxostearoyl-[acp]. Hexadecanoyl-[acp] + Malonyl-[acyl-carrier protein] <=> 3-Oxostearoyl-[acp] + Acyl-carrier protein + CO2 (R07762, EC 2.3.1.179). Catalysed by 3-oxoacyl-[acyl-carrier-protein] synthase II: lbkm_0312.
* 3-Oxostearoyl-[acp] <=> (3R)-3-Hydroxyoctadecanoyl-[acyl-carrier protein]. 3-Oxostearoyl-[acp] + NADPH + H+ <=> (3R)-3-Hydroxyoctadecanoyl-[acyl-carrier protein] + NADP+ (R07763, EC 1.1.1.100). Catalysed by 3-oxoacyl-[acyl-carrier protein] reductase: lbkm_0311, lbkm_0791, lbkm_3103, lbkm_3560.
* (3R)-3-Hydroxyoctadecanoyl-[acyl-carrier protein] <=> (2E)-Octadecenoyl-[acp]. (3R)-3-Hydroxyoctadecanoyl-[acyl-carrier protein] <=> (2E)-Octadecenoyl-[acp] + H2O (R07764, EC 2.3.1.-, 4.2.1.-). Catalysed by 3-hydroxyacyl-[acyl-carrier-protein] dehydratase: lbkm_0314.
* (2E)-Octadecenoyl-[acp] <=> Octadecanoyl-[acyl-carrier protein]. (2E)-Octadecenoyl-[acp] + NADH + H+ <=> Octadecanoyl-[acyl-carrier protein] + NAD+ (R07765, EC 1.3.1.9). Catalysed by enoyl-[acyl-carrier protein] reductase II: lbkm_0309.
* Long-chain fatty acid => Long-chain acyl-CoA. ATP + Long-chain fatty acid + CoA <=> AMP + Diphosphate + Long-chain acyl-CoA (R00390, EC 6.2.1.3). Catalysed by long-chain-fatty-acid---CoA ligase: lbkm_2725.

## Modules complete in this genome
* beta-Oxidation, acyl-CoA synthesis (M00086)
* Fatty acid biosynthesis, elongation (M00083)
